Organism: Qipengyuania atrilutea. Proteins placed by automatic annotation (unreviewed entries).

Member: glycerol-3-phosphate dehydrogenase [NAD(P)(+)] (EC 1.1.1.94); glycerol-3-phosphate dehydrogenase (NAD(+)) (EC 1.1.1.8). Genes: gpsA (HUV48_00810, A0A850GYI9)
  sn-glycerol 3-phosphate + NAD(+) = dihydroxyacetone phosphate + NADH + H(+) [RHEA:11092]
  sn-glycerol 3-phosphate + NADP(+) = dihydroxyacetone phosphate + NADPH + H(+) [RHEA:11096]

Pathway: glycerophospholipid metabolism (membrane lipid metabolism) in Qipengyuania atrilutea.
